Organism: Shewanella bicestrii. Proteins placed by automatic annotation (unreviewed entries).

Member: UDP-glucose 4-epimerase (EC 5.1.3.2). Genes: galE (CF168_06980, A0A220UK77)
  UDP-alpha-D-glucose = UDP-alpha-D-galactose [RHEA:22168]

Pathway: galactose metabolism (carbohydrate metabolism) in Shewanella bicestrii.
